Organism: Companilactobacillus alimentarius DSM 20249. Proteins placed by automatic annotation (unreviewed entries).

Member: thymidylate synthase (EC 2.1.1.45). Genes: thyA (LA20249_02440, A0A2K9HK22)
  dUMP + (6R)-5,10-methylene-5,6,7,8-tetrahydrofolate = 7,8-dihydrofolate + dTMP [RHEA:12104]

Pathway: dTTP biosynthesis (pyrimidine metabolism) in Companilactobacillus alimentarius DSM 20249.
